Organism: Rattus norvegicus (translated from human by orthology)
Evidence: text mining, prediction, high-throughput screens or automatic expansion of pathway diagrams; not curated as such by hand

Text-mined or predicted regulation:
Hsf1 induces transcription of [this gene product] [ExTRI; PMID 21205885]
Pax3 induces transcription of [this gene product] [GEREDB; PMID 10770948]
Sp1 (Transcription factor Sp1) induces transcription of [this gene product] [ExTRI; PMID 9516473]
Tfap2d induces transcription of [this gene product] [ExTRI; PMID 24462686]
Transcription factors without a cited paper, each regulates transcription of [this gene product]: A0A8I5ZMQ8, A6IHU9, Esr1, Foxa1, Gata2, Gata3, Mitf, Prdm14, Tal1, Tfap2c [PAZAR, DoRothEA confidence D]; A0A8I5ZY95, A6HIJ2, Batf, Bcl6, Brf2, Gtf2b, Kmt2a, Nfkb2, Stat5b [ReMap, DoRothEA confidence D]; Ebf1 [ENCODE-proximal]; Ets1, Runx1 [ARACNe-GTEx, PAZAR, DoRothEA confidence D]; Runx3 [ARACNe-GTEx, ReMap, DoRothEA confidence C]

Target: St8sia4
Identifier: A0A9K3Y707